Peptidyl-diphthamide biosynthesis in Rhizophagus irregularis

Class: Protein modification. Proteins placed by automatic annotation (unreviewed entries).

Member: 2-(3-amino-3-carboxypropyl)histidine synthase (EC 2.5.1.108). Genes: RhiirA4_436620 (A0A2I1G1X0)
  L-histidyl-[translation elongation factor 2] + S-adenosyl-L-methionine = 2-[(3S)-amino-3-carboxypropyl]-L-histidyl-[translation elongation factor 2] + S-methyl-5'-thioadenosine + H(+) [RHEA:36783]
Member: diphthine methyl ester synthase (EC 2.1.1.314). Genes: RhiirA4_458384 (A0A2I1GC55)
  2-[(3S)-amino-3-carboxypropyl]-L-histidyl-[translation elongation factor 2] + 4 S-adenosyl-L-methionine = diphthine methyl ester-[translation elongation factor 2] + 4 S-adenosyl-L-homocysteine + 3 H(+) [RHEA:42652]
Other members. Genes: RhiirA4_452529 (A0A2I1FYA2), RhiirA4_447258 (A0A2I1H0P4), RhiirA4_411452 (A0A2I1HDH5)
